Carbohydrate-active enzymes of one genome, by CAZy family (locus or protein name [GenBank protein]).
Glycoside Hydrolases (GH) in 6 proteins; GlycosylTransferases (GT) in 12 proteins; Carbohydrate-Binding Modules (CBM) in 2 proteins

GH25
  M3M36_06180 [USS91895.1]
  M3M36_00055 [USS92049.1]
GH65
  M3M36_03605 [USS91447.1]
GH73
  M3M36_05585 [USS91786.1]
  M3M36_05885 [USS92681.1]
GHnc
  M3M36_00005 [USS92039.1]
GT2
  M3M36_04730 [USS91634.1]
  M3M36_06230 [USS91905.1]
  M3M36_06215 [USS91902.1]
GT4
  M3M36_01705 [USS92356.1]
  M3M36_05495 [USS91769.1]
  M3M36_05490 [USS91768.1]
GT28
  M3M36_01800 (MurG) [USS92374.1]
GT51
  M3M36_00165 [USS92068.1]
GT111
  M3M36_06205 [USS91900.1]
GT113
  M3M36_02525 [USS92508.1]
GT119
  M3M36_05130 [USS91708.1]
  M3M36_06060 [USS91872.1]
CBM50
  M3M36_04495 [USS91591.1]
CBM50+CBM50
  M3M36_04090 [USS91521.1]

Name of this entry: Fructobacillus americanaquae KI3_B9.